# Sme2.5_10091.1_g00001.1 targets (part 2 of 2)

Organism: Solanum melongena
Source: PlantRegMap
Method: promoter scan with the factor's binding motif, no further support

Genes with the motif in their promoter, continued:
Sme2.5_04759.1_g00012.1, Sme2.5_04767.1_g00001.1, Sme2.5_04779.1_g00003.1, Sme2.5_04781.1_g00002.1, Sme2.5_04782.1_g00001.1, Sme2.5_04792.1_g00001.1, Sme2.5_04796.1_g00006.1, Sme2.5_04799.1_g00003.1, Sme2.5_04830.1_g00005.1, Sme2.5_04844.1_g00001.1, Sme2.5_04866.1_g00003.1, Sme2.5_04898.1_g00003.1, Sme2.5_04910.1_g00005.1, Sme2.5_04912.1_g00007.1, Sme2.5_04919.1_g00004.1, Sme2.5_04919.1_g00005.1, Sme2.5_04928.1_g00001.1, Sme2.5_04934.1_g00001.1, Sme2.5_04936.1_g00001.1, Sme2.5_04942.1_g00002.1, Sme2.5_04955.1_g00004.1, Sme2.5_04958.1_g00003.1, Sme2.5_04982.1_g00002.1, Sme2.5_05003.1_g00001.1, Sme2.5_05003.1_g00002.1,
Sme2.5_05004.1_g00007.1, Sme2.5_05023.1_g00001.1, Sme2.5_05023.1_g00002.1, Sme2.5_05023.1_g00003.1, Sme2.5_05023.1_g00004.1, Sme2.5_05027.1_g00002.1, Sme2.5_05038.1_g00004.1, Sme2.5_05052.1_g00002.1, Sme2.5_05090.1_g00001.1, Sme2.5_05095.1_g00002.1, Sme2.5_05095.1_g00004.1, Sme2.5_05103.1_g00004.1, Sme2.5_05122.1_g00004.1, Sme2.5_05144.1_g00004.1, Sme2.5_05176.1_g00003.1, Sme2.5_05198.1_g00003.1, Sme2.5_05199.1_g00004.1, Sme2.5_05204.1_g00002.1, Sme2.5_05210.1_g00002.1, Sme2.5_05214.1_g00003.1, Sme2.5_05214.1_g00004.1, Sme2.5_05215.1_g00008.1, Sme2.5_05216.1_g00001.1, Sme2.5_05217.1_g00007.1, Sme2.5_05238.1_g00002.1,
Sme2.5_05247.1_g00010.1, Sme2.5_05262.1_g00002.1, Sme2.5_05262.1_g00006.1, Sme2.5_05305.1_g00005.1, Sme2.5_05308.1_g00002.1, Sme2.5_05423.1_g00004.1, Sme2.5_05428.1_g00008.1, Sme2.5_05444.1_g00005.1, Sme2.5_05444.1_g00006.1, Sme2.5_05444.1_g00007.1, Sme2.5_05452.1_g00008.1, Sme2.5_05452.1_g00013.1, Sme2.5_05467.1_g00003.1, Sme2.5_05482.1_g00002.1, Sme2.5_05501.1_g00002.1, Sme2.5_05502.1_g00006.1, Sme2.5_05552.1_g00003.1, Sme2.5_05566.1_g00010.1, Sme2.5_05581.1_g00001.1, Sme2.5_05586.1_g00003.1, Sme2.5_05592.1_g00001.1, Sme2.5_05592.1_g00003.1, Sme2.5_05592.1_g00004.1, Sme2.5_05592.1_g00005.1, Sme2.5_05592.1_g00006.1,
Sme2.5_05594.1_g00002.1, Sme2.5_05594.1_g00003.1, Sme2.5_05602.1_g00001.1, Sme2.5_05609.1_g00001.1, Sme2.5_05609.1_g00003.1, Sme2.5_05651.1_g00002.1, Sme2.5_05655.1_g00001.1, Sme2.5_05694.1_g00001.1, Sme2.5_05704.1_g00001.1, Sme2.5_05733.1_g00005.1, Sme2.5_05733.1_g00006.1, Sme2.5_05739.1_g00001.1, Sme2.5_05742.1_g00001.1, Sme2.5_05753.1_g00004.1, Sme2.5_05794.1_g00002.1, Sme2.5_05807.1_g00002.1, Sme2.5_05830.1_g00002.1, Sme2.5_05836.1_g00001.1, Sme2.5_05838.1_g00007.1, Sme2.5_05858.1_g00003.1, Sme2.5_05896.1_g00007.1, Sme2.5_05903.1_g00003.1, Sme2.5_05916.1_g00002.1, Sme2.5_05926.1_g00002.1, Sme2.5_05926.1_g00004.1,
Sme2.5_05926.1_g00005.1, Sme2.5_05937.1_g00001.1, Sme2.5_05937.1_g00002.1, Sme2.5_05937.1_g00003.1, Sme2.5_05937.1_g00004.1, Sme2.5_05946.1_g00001.1, Sme2.5_05946.1_g00002.1, Sme2.5_05946.1_g00003.1, Sme2.5_05946.1_g00004.1, Sme2.5_06002.1_g00003.1, Sme2.5_06073.1_g00003.1, Sme2.5_06081.1_g00002.1, Sme2.5_06114.1_g00003.1, Sme2.5_06166.1_g00002.1, Sme2.5_06192.1_g00002.1, Sme2.5_06194.1_g00002.1, Sme2.5_06217.1_g00001.1, Sme2.5_06223.1_g00002.1, Sme2.5_06223.1_g00003.1, Sme2.5_06258.1_g00007.1, Sme2.5_06267.1_g00001.1, Sme2.5_06283.1_g00002.1, Sme2.5_06284.1_g00002.1, Sme2.5_06293.1_g00008.1, Sme2.5_06310.1_g00006.1,
Sme2.5_06315.1_g00002.1, Sme2.5_06330.1_g00002.1, Sme2.5_06347.1_g00002.1, Sme2.5_06361.1_g00003.1, Sme2.5_06367.1_g00001.1, Sme2.5_06367.1_g00003.1, Sme2.5_06367.1_g00004.1, Sme2.5_06389.1_g00004.1, Sme2.5_06404.1_g00002.1, Sme2.5_06433.1_g00004.1, Sme2.5_06433.1_g00005.1, Sme2.5_06433.1_g00006.1, Sme2.5_06433.1_g00007.1, Sme2.5_06454.1_g00001.1, Sme2.5_06461.1_g00002.1, Sme2.5_06484.1_g00004.1, Sme2.5_06493.1_g00002.1, Sme2.5_06541.1_g00003.1, Sme2.5_06549.1_g00002.1, Sme2.5_06604.1_g00002.1, Sme2.5_06636.1_g00003.1, Sme2.5_06644.1_g00003.1, Sme2.5_06645.1_g00002.1, Sme2.5_06694.1_g00002.1, Sme2.5_06707.1_g00001.1,
Sme2.5_06711.1_g00004.1, Sme2.5_06758.1_g00004.1, Sme2.5_06802.1_g00002.1, Sme2.5_06810.1_g00003.1, Sme2.5_06814.1_g00001.1, Sme2.5_06828.1_g00002.1, Sme2.5_06858.1_g00001.1, Sme2.5_06863.1_g00001.1, Sme2.5_06874.1_g00005.1, Sme2.5_06876.1_g00004.1, Sme2.5_06900.1_g00002.1, Sme2.5_06914.1_g00005.1, Sme2.5_06927.1_g00002.1, Sme2.5_06930.1_g00001.1, Sme2.5_06933.1_g00001.1, Sme2.5_06968.1_g00003.1, Sme2.5_06968.1_g00004.1, Sme2.5_06995.1_g00001.1, Sme2.5_06995.1_g00002.1, Sme2.5_07009.1_g00001.1, Sme2.5_07009.1_g00002.1, Sme2.5_07009.1_g00003.1, Sme2.5_07009.1_g00004.1, Sme2.5_07009.1_g00005.1, Sme2.5_07009.1_g00006.1,
Sme2.5_07009.1_g00008.1, Sme2.5_07014.1_g00005.1, Sme2.5_07018.1_g00002.1, Sme2.5_07030.1_g00001.1, Sme2.5_07037.1_g00001.1, Sme2.5_07041.1_g00002.1, Sme2.5_07055.1_g00014.1, Sme2.5_07057.1_g00001.1, Sme2.5_07057.1_g00002.1, Sme2.5_07057.1_g00003.1, Sme2.5_07057.1_g00004.1, Sme2.5_07090.1_g00002.1, Sme2.5_07099.1_g00004.1, Sme2.5_07100.1_g00001.1, Sme2.5_07100.1_g00004.1, Sme2.5_07100.1_g00005.1, Sme2.5_07106.1_g00003.1, Sme2.5_07117.1_g00003.1, Sme2.5_07139.1_g00001.1, Sme2.5_07170.1_g00004.1, Sme2.5_07185.1_g00003.1, Sme2.5_07226.1_g00001.1, Sme2.5_07231.1_g00001.1, Sme2.5_07244.1_g00003.1, Sme2.5_07252.1_g00001.1,
Sme2.5_07267.1_g00006.1, Sme2.5_07282.1_g00005.1, Sme2.5_07309.1_g00005.1, Sme2.5_07320.1_g00003.1, Sme2.5_07345.1_g00003.1, Sme2.5_07349.1_g00001.1, Sme2.5_07350.1_g00001.1, Sme2.5_07350.1_g00004.1, Sme2.5_07387.1_g00001.1, Sme2.5_07408.1_g00003.1, Sme2.5_07427.1_g00002.1, Sme2.5_07444.1_g00001.1, Sme2.5_07527.1_g00001.1, Sme2.5_07561.1_g00003.1, Sme2.5_07580.1_g00002.1, Sme2.5_07581.1_g00001.1, Sme2.5_07614.1_g00008.1, Sme2.5_07614.1_g00011.1, Sme2.5_07661.1_g00004.1, Sme2.5_07677.1_g00001.1, Sme2.5_07677.1_g00002.1, Sme2.5_07677.1_g00005.1, Sme2.5_07677.1_g00006.1, Sme2.5_07677.1_g00007.1, Sme2.5_07677.1_g00008.1,
Sme2.5_07709.1_g00004.1, Sme2.5_07712.1_g00002.1, Sme2.5_07751.1_g00002.1, Sme2.5_07758.1_g00002.1, Sme2.5_07869.1_g00004.1, Sme2.5_07878.1_g00003.1, Sme2.5_07913.1_g00002.1, Sme2.5_07923.1_g00002.1, Sme2.5_07925.1_g00004.1, Sme2.5_07939.1_g00001.1, Sme2.5_07939.1_g00002.1, Sme2.5_07939.1_g00003.1, Sme2.5_07939.1_g00004.1, Sme2.5_07939.1_g00005.1, Sme2.5_07966.1_g00002.1, Sme2.5_07981.1_g00001.1, Sme2.5_08022.1_g00003.1, Sme2.5_08046.1_g00002.1, Sme2.5_08095.1_g00001.1, Sme2.5_08100.1_g00003.1, Sme2.5_08153.1_g00004.1, Sme2.5_08168.1_g00001.1, Sme2.5_08185.1_g00002.1, Sme2.5_08267.1_g00002.1, Sme2.5_08299.1_g00004.1,
Sme2.5_08315.1_g00002.1, Sme2.5_08323.1_g00001.1, Sme2.5_08368.1_g00001.1, Sme2.5_08368.1_g00003.1, Sme2.5_08439.1_g00002.1, Sme2.5_08487.1_g00001.1, Sme2.5_08511.1_g00004.1, Sme2.5_08518.1_g00003.1, Sme2.5_08532.1_g00001.1, Sme2.5_08564.1_g00001.1, Sme2.5_08564.1_g00002.1, Sme2.5_08564.1_g00003.1, Sme2.5_08607.1_g00001.1, Sme2.5_08608.1_g00002.1, Sme2.5_08647.1_g00001.1, Sme2.5_08667.1_g00001.1, Sme2.5_08692.1_g00002.1, Sme2.5_08704.1_g00002.1, Sme2.5_08713.1_g00001.1, Sme2.5_08730.1_g00002.1, Sme2.5_08730.1_g00003.1, Sme2.5_08739.1_g00002.1, Sme2.5_08739.1_g00003.1, Sme2.5_08746.1_g00001.1, Sme2.5_08751.1_g00002.1,
Sme2.5_08751.1_g00003.1, Sme2.5_08777.1_g00003.1, Sme2.5_08786.1_g00001.1, Sme2.5_08786.1_g00002.1, Sme2.5_08802.1_g00001.1, Sme2.5_08807.1_g00003.1, Sme2.5_08807.1_g00004.1, Sme2.5_08814.1_g00003.1, Sme2.5_08814.1_g00004.1, Sme2.5_08828.1_g00002.1, Sme2.5_08842.1_g00001.1, Sme2.5_08885.1_g00002.1, Sme2.5_08945.1_g00006.1, Sme2.5_08952.1_g00001.1, Sme2.5_08952.1_g00002.1, Sme2.5_08952.1_g00003.1, Sme2.5_08957.1_g00003.1, Sme2.5_08973.1_g00005.1, Sme2.5_09020.1_g00003.1, Sme2.5_09063.1_g00001.1, Sme2.5_09098.1_g00001.1, Sme2.5_09142.1_g00001.1, Sme2.5_09218.1_g00002.1, Sme2.5_09253.1_g00002.1, Sme2.5_09253.1_g00003.1,
Sme2.5_09253.1_g00004.1, Sme2.5_09253.1_g00005.1, Sme2.5_09306.1_g00002.1, Sme2.5_09319.1_g00001.1, Sme2.5_09329.1_g00001.1, Sme2.5_09397.1_g00003.1, Sme2.5_09425.1_g00003.1, Sme2.5_09427.1_g00002.1, Sme2.5_09436.1_g00003.1, Sme2.5_09436.1_g00004.1, Sme2.5_09453.1_g00001.1, Sme2.5_09455.1_g00002.1, Sme2.5_09484.1_g00005.1, Sme2.5_09497.1_g00003.1, Sme2.5_09509.1_g00004.1, Sme2.5_09516.1_g00003.1, Sme2.5_09519.1_g00001.1, Sme2.5_09571.1_g00002.1, Sme2.5_09579.1_g00001.1, Sme2.5_09579.1_g00004.1, Sme2.5_09592.1_g00003.1, Sme2.5_09656.1_g00002.1, Sme2.5_09709.1_g00001.1, Sme2.5_09794.1_g00001.1, Sme2.5_09825.1_g00002.1,
Sme2.5_09893.1_g00005.1, Sme2.5_09901.1_g00003.1, Sme2.5_09907.1_g00002.1, Sme2.5_09914.1_g00001.1, Sme2.5_09934.1_g00002.1, Sme2.5_09942.1_g00001.1, Sme2.5_09954.1_g00002.1, Sme2.5_09992.1_g00001.1, Sme2.5_10051.1_g00003.1, Sme2.5_10058.1_g00001.1, Sme2.5_10058.1_g00007.1, Sme2.5_10061.1_g00001.1, Sme2.5_10069.1_g00004.1, Sme2.5_10131.1_g00002.1, Sme2.5_10135.1_g00003.1, Sme2.5_10140.1_g00003.1, Sme2.5_10170.1_g00003.1, Sme2.5_10242.1_g00004.1, Sme2.5_10242.1_g00005.1, Sme2.5_10242.1_g00006.1, Sme2.5_10312.1_g00001.1, Sme2.5_10314.1_g00002.1, Sme2.5_10327.1_g00001.1, Sme2.5_10331.1_g00001.1, Sme2.5_10332.1_g00003.1,
Sme2.5_10352.1_g00005.1, Sme2.5_10391.1_g00001.1, Sme2.5_10391.1_g00002.1, Sme2.5_10391.1_g00005.1, Sme2.5_10391.1_g00006.1, Sme2.5_10391.1_g00007.1, Sme2.5_10391.1_g00008.1, Sme2.5_10393.1_g00003.1, Sme2.5_10393.1_g00004.1, Sme2.5_10432.1_g00001.1, Sme2.5_10463.1_g00003.1, Sme2.5_10494.1_g00002.1, Sme2.5_10508.1_g00002.1, Sme2.5_10525.1_g00002.1, Sme2.5_10525.1_g00003.1, Sme2.5_10525.1_g00004.1, Sme2.5_10525.1_g00005.1, Sme2.5_10535.1_g00002.1, Sme2.5_10538.1_g00003.1, Sme2.5_10541.1_g00001.1, Sme2.5_10541.1_g00002.1, Sme2.5_10564.1_g00003.1, Sme2.5_10566.1_g00002.1, Sme2.5_10635.1_g00001.1, Sme2.5_10654.1_g00002.1,
Sme2.5_10667.1_g00001.1, Sme2.5_10672.1_g00001.1, Sme2.5_10759.1_g00001.1, Sme2.5_10820.1_g00001.1, Sme2.5_10857.1_g00001.1, Sme2.5_10857.1_g00002.1, Sme2.5_10857.1_g00004.1, Sme2.5_10857.1_g00005.1, Sme2.5_10903.1_g00002.1, Sme2.5_10903.1_g00003.1, Sme2.5_10903.1_g00004.1, Sme2.5_10903.1_g00005.1, Sme2.5_10903.1_g00006.1, Sme2.5_10934.1_g00003.1, Sme2.5_10957.1_g00002.1, Sme2.5_11071.1_g00001.1, Sme2.5_11116.1_g00004.1, Sme2.5_11181.1_g00003.1, Sme2.5_11213.1_g00002.1, Sme2.5_11228.1_g00001.1, Sme2.5_11228.1_g00002.1, Sme2.5_11257.1_g00001.1, Sme2.5_11257.1_g00003.1, Sme2.5_11258.1_g00003.1, Sme2.5_11349.1_g00001.1,
Sme2.5_11359.1_g00005.1, Sme2.5_11363.1_g00002.1, Sme2.5_11373.1_g00001.1, Sme2.5_11376.1_g00002.1, Sme2.5_11379.1_g00005.1, Sme2.5_11379.1_g00006.1, Sme2.5_11446.1_g00002.1, Sme2.5_11480.1_g00002.1, Sme2.5_11519.1_g00001.1, Sme2.5_11583.1_g00001.1, Sme2.5_11620.1_g00002.1, Sme2.5_11703.1_g00002.1, Sme2.5_11708.1_g00003.1, Sme2.5_11708.1_g00004.1, Sme2.5_11708.1_g00005.1, Sme2.5_11715.1_g00001.1, Sme2.5_11732.1_g00001.1, Sme2.5_11748.1_g00001.1, Sme2.5_11792.1_g00003.1, Sme2.5_11794.1_g00001.1, Sme2.5_11796.1_g00002.1, Sme2.5_11847.1_g00003.1, Sme2.5_11847.1_g00004.1, Sme2.5_11854.1_g00002.1, Sme2.5_11881.1_g00001.1,
Sme2.5_11981.1_g00001.1, Sme2.5_11982.1_g00001.1, Sme2.5_11996.1_g00002.1, Sme2.5_12029.1_g00001.1, Sme2.5_12086.1_g00001.1, Sme2.5_12095.1_g00001.1, Sme2.5_12100.1_g00001.1, Sme2.5_12100.1_g00003.1, Sme2.5_12100.1_g00004.1, Sme2.5_12140.1_g00001.1, Sme2.5_12140.1_g00002.1, Sme2.5_12140.1_g00003.1, Sme2.5_12140.1_g00004.1, Sme2.5_12140.1_g00005.1, Sme2.5_12140.1_g00006.1, Sme2.5_12156.1_g00001.1, Sme2.5_12156.1_g00002.1, Sme2.5_12211.1_g00001.1, Sme2.5_12241.1_g00001.1, Sme2.5_12245.1_g00001.1, Sme2.5_12245.1_g00002.1, Sme2.5_12265.1_g00002.1, Sme2.5_12272.1_g00001.1, Sme2.5_12320.1_g00002.1, Sme2.5_12345.1_g00001.1,
Sme2.5_12384.1_g00004.1, Sme2.5_12391.1_g00001.1, Sme2.5_12391.1_g00002.1, Sme2.5_12392.1_g00001.1, Sme2.5_12450.1_g00001.1, Sme2.5_12459.1_g00001.1, Sme2.5_12479.1_g00002.1, Sme2.5_12584.1_g00001.1, Sme2.5_12585.1_g00001.1, Sme2.5_12621.1_g00001.1, Sme2.5_12699.1_g00003.1, Sme2.5_12699.1_g00004.1, Sme2.5_12711.1_g00003.1, Sme2.5_12711.1_g00004.1, Sme2.5_12749.1_g00001.1, Sme2.5_12810.1_g00002.1, Sme2.5_12819.1_g00004.1, Sme2.5_12897.1_g00001.1, Sme2.5_12915.1_g00002.1, Sme2.5_12994.1_g00002.1, Sme2.5_13005.1_g00001.1, Sme2.5_13039.1_g00001.1, Sme2.5_13041.1_g00002.1, Sme2.5_13053.1_g00001.1, Sme2.5_13063.1_g00001.1,
Sme2.5_13085.1_g00001.1, Sme2.5_13085.1_g00004.1, Sme2.5_13135.1_g00002.1, Sme2.5_13183.1_g00001.1, Sme2.5_13190.1_g00002.1, Sme2.5_13252.1_g00002.1, Sme2.5_13252.1_g00004.1, Sme2.5_13287.1_g00002.1, Sme2.5_13287.1_g00003.1, Sme2.5_13314.1_g00001.1, Sme2.5_13324.1_g00002.1, Sme2.5_13348.1_g00001.1, Sme2.5_13349.1_g00003.1, Sme2.5_13374.1_g00004.1, Sme2.5_13386.1_g00003.1, Sme2.5_13463.1_g00001.1, Sme2.5_13496.1_g00001.1, Sme2.5_13496.1_g00002.1, Sme2.5_13644.1_g00001.1, Sme2.5_13657.1_g00001.1, Sme2.5_13662.1_g00001.1, Sme2.5_13790.1_g00003.1, Sme2.5_13839.1_g00002.1, Sme2.5_13845.1_g00001.1, Sme2.5_13845.1_g00002.1,
Sme2.5_13874.1_g00002.1, Sme2.5_13886.1_g00001.1, Sme2.5_13892.1_g00002.1, Sme2.5_13913.1_g00001.1, Sme2.5_13913.1_g00002.1, Sme2.5_13913.1_g00003.1, Sme2.5_13913.1_g00004.1, Sme2.5_13943.1_g00001.1, Sme2.5_13946.1_g00002.1, Sme2.5_13967.1_g00002.1, Sme2.5_13987.1_g00001.1, Sme2.5_13987.1_g00002.1, Sme2.5_13987.1_g00003.1, Sme2.5_13987.1_g00004.1, Sme2.5_13987.1_g00005.1, Sme2.5_13987.1_g00006.1, Sme2.5_13987.1_g00007.1, Sme2.5_13987.1_g00008.1, Sme2.5_14004.1_g00001.1, Sme2.5_14004.1_g00002.1, Sme2.5_14004.1_g00003.1, Sme2.5_14004.1_g00004.1, Sme2.5_14015.1_g00001.1, Sme2.5_14042.1_g00002.1, Sme2.5_14068.1_g00001.1,
Sme2.5_14211.1_g00001.1, Sme2.5_14211.1_g00002.1, Sme2.5_14265.1_g00001.1, Sme2.5_14282.1_g00001.1, Sme2.5_14346.1_g00002.1, Sme2.5_14352.1_g00001.1, Sme2.5_14366.1_g00001.1, Sme2.5_14465.1_g00001.1, Sme2.5_14475.1_g00002.1, Sme2.5_14501.1_g00002.1, Sme2.5_14533.1_g00001.1, Sme2.5_14586.1_g00001.1, Sme2.5_14652.1_g00002.1, Sme2.5_14669.1_g00001.1, Sme2.5_14674.1_g00001.1, Sme2.5_14674.1_g00002.1, Sme2.5_14720.1_g00002.1, Sme2.5_14804.1_g00001.1, Sme2.5_14804.1_g00002.1, Sme2.5_14804.1_g00003.1, Sme2.5_14804.1_g00004.1, Sme2.5_14804.1_g00005.1, Sme2.5_14804.1_g00006.1, Sme2.5_14807.1_g00003.1, Sme2.5_14911.1_g00001.1,
Sme2.5_14940.1_g00002.1, Sme2.5_14952.1_g00001.1, Sme2.5_14970.1_g00001.1, Sme2.5_14982.1_g00002.1, Sme2.5_14989.1_g00002.1, Sme2.5_15020.1_g00001.1, Sme2.5_15058.1_g00002.1, Sme2.5_15091.1_g00001.1, Sme2.5_15091.1_g00002.1, Sme2.5_15125.1_g00003.1, Sme2.5_15218.1_g00001.1, Sme2.5_15261.1_g00001.1, Sme2.5_15261.1_g00002.1, Sme2.5_15285.1_g00001.1, Sme2.5_15286.1_g00003.1, Sme2.5_15286.1_g00004.1, Sme2.5_15318.1_g00001.1, Sme2.5_15318.1_g00002.1, Sme2.5_15331.1_g00001.1, Sme2.5_15359.1_g00001.1, Sme2.5_15360.1_g00001.1, Sme2.5_15360.1_g00002.1, Sme2.5_15360.1_g00003.1, Sme2.5_15391.1_g00001.1, Sme2.5_15415.1_g00001.1,
Sme2.5_15448.1_g00002.1, Sme2.5_15448.1_g00003.1, Sme2.5_15457.1_g00002.1, Sme2.5_15516.1_g00002.1, Sme2.5_15560.1_g00001.1, Sme2.5_15592.1_g00001.1, Sme2.5_15592.1_g00002.1, Sme2.5_15592.1_g00003.1, Sme2.5_15592.1_g00004.1, Sme2.5_15602.1_g00001.1, Sme2.5_15602.1_g00002.1, Sme2.5_15628.1_g00001.1, Sme2.5_15628.1_g00002.1, Sme2.5_15628.1_g00003.1, Sme2.5_15653.1_g00001.1, Sme2.5_15657.1_g00001.1, Sme2.5_15745.1_g00001.1, Sme2.5_15792.1_g00001.1, Sme2.5_15808.1_g00001.1, Sme2.5_15810.1_g00001.1, Sme2.5_15810.1_g00002.1, Sme2.5_15810.1_g00003.1, Sme2.5_15833.1_g00001.1, Sme2.5_15882.1_g00001.1, Sme2.5_15939.1_g00001.1,
Sme2.5_16073.1_g00001.1, Sme2.5_16150.1_g00001.1, Sme2.5_16150.1_g00002.1, Sme2.5_16150.1_g00003.1, Sme2.5_16150.1_g00004.1, Sme2.5_16150.1_g00005.1, Sme2.5_16150.1_g00006.1, Sme2.5_16150.1_g00007.1, Sme2.5_16156.1_g00002.1, Sme2.5_16213.1_g00001.1, Sme2.5_16236.1_g00001.1, Sme2.5_16330.1_g00001.1, Sme2.5_16330.1_g00002.1, Sme2.5_16332.1_g00001.1, Sme2.5_16362.1_g00001.1, Sme2.5_16396.1_g00001.1, Sme2.5_16442.1_g00002.1, Sme2.5_16442.1_g00003.1, Sme2.5_16526.1_g00002.1, Sme2.5_16581.1_g00001.1, Sme2.5_16682.1_g00001.1, Sme2.5_16689.1_g00001.1, Sme2.5_16723.1_g00001.1, Sme2.5_16735.1_g00001.1, Sme2.5_16790.1_g00002.1,
Sme2.5_16839.1_g00001.1, Sme2.5_16870.1_g00001.1, Sme2.5_16877.1_g00001.1, Sme2.5_16926.1_g00004.1, Sme2.5_17092.1_g00001.1, Sme2.5_17136.1_g00001.1, Sme2.5_17226.1_g00001.1, Sme2.5_17276.1_g00002.1, Sme2.5_17314.1_g00001.1, Sme2.5_17387.1_g00001.1, Sme2.5_17429.1_g00001.1, Sme2.5_17460.1_g00001.1, Sme2.5_17574.1_g00001.1, Sme2.5_17574.1_g00002.1, Sme2.5_17749.1_g00001.1, Sme2.5_17749.1_g00002.1, Sme2.5_17749.1_g00003.1, Sme2.5_17749.1_g00006.1, Sme2.5_17818.1_g00001.1, Sme2.5_17853.1_g00001.1, Sme2.5_17980.1_g00002.1, Sme2.5_17983.1_g00001.1, Sme2.5_17988.1_g00003.1, Sme2.5_18012.1_g00002.1, Sme2.5_18082.1_g00002.1,
Sme2.5_18085.1_g00001.1, Sme2.5_18085.1_g00002.1, Sme2.5_18213.1_g00001.1, Sme2.5_18251.1_g00003.1, Sme2.5_18251.1_g00004.1, Sme2.5_18251.1_g00005.1, Sme2.5_18272.1_g00001.1, Sme2.5_18338.1_g00002.1, Sme2.5_18338.1_g00003.1, Sme2.5_18338.1_g00004.1, Sme2.5_18358.1_g00001.1, Sme2.5_18358.1_g00002.1, Sme2.5_18358.1_g00003.1, Sme2.5_18397.1_g00001.1, Sme2.5_18397.1_g00002.1, Sme2.5_18577.1_g00001.1, Sme2.5_18578.1_g00001.1, Sme2.5_18713.1_g00001.1, Sme2.5_18713.1_g00002.1, Sme2.5_18734.1_g00001.1, Sme2.5_18790.1_g00001.1, Sme2.5_18790.1_g00002.1, Sme2.5_18878.1_g00002.1, Sme2.5_18889.1_g00002.1, Sme2.5_18940.1_g00001.1,
Sme2.5_18940.1_g00002.1, Sme2.5_18940.1_g00003.1, Sme2.5_19058.1_g00001.1, Sme2.5_19095.1_g00001.1, Sme2.5_19099.1_g00002.1, Sme2.5_19099.1_g00003.1, Sme2.5_19178.1_g00001.1, Sme2.5_19179.1_g00001.1, Sme2.5_19179.1_g00002.1, Sme2.5_19187.1_g00001.1, Sme2.5_19240.1_g00002.1, Sme2.5_19270.1_g00001.1, Sme2.5_19389.1_g00001.1, Sme2.5_19472.1_g00001.1, Sme2.5_19472.1_g00003.1, Sme2.5_19593.1_g00001.1, Sme2.5_19685.1_g00001.1, Sme2.5_19704.1_g00001.1, Sme2.5_19736.1_g00001.1, Sme2.5_19738.1_g00001.1, Sme2.5_19839.1_g00001.1, Sme2.5_19952.1_g00002.1, Sme2.5_19979.1_g00002.1, Sme2.5_19996.1_g00002.1, Sme2.5_20111.1_g00001.1,
Sme2.5_20167.1_g00001.1, Sme2.5_20198.1_g00001.1, Sme2.5_20330.1_g00001.1, Sme2.5_20363.1_g00002.1, Sme2.5_20400.1_g00001.1, Sme2.5_20485.1_g00001.1, Sme2.5_20485.1_g00002.1, Sme2.5_20520.1_g00001.1, Sme2.5_20546.1_g00001.1, Sme2.5_20603.1_g00001.1, Sme2.5_20603.1_g00002.1, Sme2.5_20603.1_g00003.1, Sme2.5_20603.1_g00004.1, Sme2.5_20659.1_g00001.1, Sme2.5_20757.1_g00001.1, Sme2.5_20838.1_g00001.1, Sme2.5_20849.1_g00002.1, Sme2.5_20913.1_g00001.1, Sme2.5_20941.1_g00002.1, Sme2.5_21103.1_g00001.1, Sme2.5_21119.1_g00001.1, Sme2.5_21164.1_g00001.1, Sme2.5_21272.1_g00001.1, Sme2.5_21280.1_g00001.1, Sme2.5_21299.1_g00001.1,
Sme2.5_21299.1_g00002.1, Sme2.5_21406.1_g00001.1, Sme2.5_21411.1_g00001.1, Sme2.5_21470.1_g00001.1, Sme2.5_21481.1_g00002.1, Sme2.5_21500.1_g00002.1, Sme2.5_21508.1_g00001.1, Sme2.5_21554.1_g00001.1, Sme2.5_21630.1_g00001.1, Sme2.5_21782.1_g00001.1, Sme2.5_21953.1_g00001.1, Sme2.5_21994.1_g00001.1, Sme2.5_21994.1_g00002.1, Sme2.5_21994.1_g00003.1, Sme2.5_22012.1_g00001.1, Sme2.5_22045.1_g00001.1, Sme2.5_22045.1_g00002.1, Sme2.5_22130.1_g00001.1, Sme2.5_22137.1_g00002.1, Sme2.5_22153.1_g00001.1, Sme2.5_22311.1_g00001.1, Sme2.5_22444.1_g00001.1, Sme2.5_22535.1_g00001.1, Sme2.5_22600.1_g00001.1, Sme2.5_22703.1_g00001.1,
Sme2.5_22971.1_g00001.1, Sme2.5_22971.1_g00002.1, Sme2.5_22990.1_g00001.1, Sme2.5_23016.1_g00001.1, Sme2.5_23022.1_g00001.1, Sme2.5_23056.1_g00001.1, Sme2.5_23060.1_g00001.1, Sme2.5_23196.1_g00001.1, Sme2.5_23227.1_g00002.1, Sme2.5_23247.1_g00001.1, Sme2.5_23385.1_g00001.1, Sme2.5_23386.1_g00002.1, Sme2.5_23429.1_g00001.1, Sme2.5_23444.1_g00001.1, Sme2.5_23448.1_g00001.1, Sme2.5_23511.1_g00001.1, Sme2.5_23612.1_g00001.1, Sme2.5_23656.1_g00001.1, Sme2.5_23723.1_g00001.1, Sme2.5_23859.1_g00001.1, Sme2.5_23859.1_g00002.1, Sme2.5_23958.1_g00001.1, Sme2.5_23958.1_g00002.1, Sme2.5_23961.1_g00001.1, Sme2.5_24021.1_g00001.1,
Sme2.5_24021.1_g00002.1, Sme2.5_24172.1_g00001.1, Sme2.5_24239.1_g00001.1, Sme2.5_24245.1_g00001.1, Sme2.5_24322.1_g00001.1, Sme2.5_24538.1_g00003.1, Sme2.5_24641.1_g00001.1, Sme2.5_24680.1_g00001.1, Sme2.5_24767.1_g00001.1, Sme2.5_24794.1_g00002.1, Sme2.5_24840.1_g00001.1, Sme2.5_24942.1_g00001.1, Sme2.5_24948.1_g00001.1, Sme2.5_25217.1_g00001.1, Sme2.5_25268.1_g00001.1, Sme2.5_25275.1_g00001.1, Sme2.5_25417.1_g00001.1, Sme2.5_25507.1_g00001.1, Sme2.5_25594.1_g00001.1, Sme2.5_25803.1_g00001.1, Sme2.5_25824.1_g00001.1, Sme2.5_25947.1_g00001.1, Sme2.5_26079.1_g00001.1, Sme2.5_26220.1_g00001.1, Sme2.5_26370.1_g00001.1,
Sme2.5_26404.1_g00001.1, Sme2.5_26529.1_g00001.1, Sme2.5_26583.1_g00001.1, Sme2.5_26635.1_g00001.1, Sme2.5_26676.1_g00001.1, Sme2.5_26792.1_g00001.1, Sme2.5_27027.1_g00001.1, Sme2.5_27387.1_g00001.1, Sme2.5_27484.1_g00001.1, Sme2.5_27528.1_g00001.1, Sme2.5_27596.1_g00001.1, Sme2.5_27641.1_g00002.1, Sme2.5_27934.1_g00001.1, Sme2.5_28064.1_g00001.1, Sme2.5_28434.1_g00001.1, Sme2.5_28578.1_g00001.1, Sme2.5_28771.1_g00001.1, Sme2.5_28772.1_g00001.1, Sme2.5_28950.1_g00001.1, Sme2.5_29023.1_g00001.1, Sme2.5_29109.1_g00001.1, Sme2.5_29122.1_g00001.1, Sme2.5_29132.1_g00001.1, Sme2.5_29132.1_g00002.1, Sme2.5_29522.1_g00001.1,
Sme2.5_29589.1_g00001.1, Sme2.5_29817.1_g00001.1, Sme2.5_29867.1_g00001.1, Sme2.5_29957.1_g00001.1, Sme2.5_29970.1_g00001.1, Sme2.5_30068.1_g00001.1, Sme2.5_30280.1_g00001.1, Sme2.5_30403.1_g00001.1, Sme2.5_31120.1_g00001.1, Sme2.5_31389.1_g00001.1, Sme2.5_31641.1_g00001.1, Sme2.5_32012.1_g00001.1, Sme2.5_32272.1_g00001.1, Sme2.5_32754.1_g00001.1, Sme2.5_33123.1_g00001.1, Sme2.5_33278.1_g00001.1, Sme2.5_33391.1_g00001.1, Sme2.5_33628.1_g00001.1
